Organism: Eragrostis curvula
Source: MapMan bin assignment (PLAZA 5.0)

Genes assigned to this bin (15):
EJB05_43185, EJB05_22574, EJB05_48974, EJB05_07817, EJB05_39960, EJB05_07813, EJB05_06161, EJB05_22579, EJB05_22576, EJB05_11277, EJB05_30944, EJB05_22578, EJB05_42960, EJB05_22577, EJB05_22582

MapMan bin: RNA biosynthesis > transcriptional regulation > transcription factor (TIFY)
Identifier: 15.5.43
Parent bin: RNA biosynthesis > transcriptional regulation
